MapMan bin: DNA damage response > mismatch repair (MMR) > MSH2-x mismatch repair heterodimer components > component MSH7
Species: Erigeron canadensis
Database: MapMan bin assignment (PLAZA 5.0)
Identifier: 14.7.1.4
Parent bin: DNA damage response > mismatch repair (MMR) > MSH2-x mismatch repair heterodimer components

Genes assigned to this bin (1):
- ECA240G3988
